MapMan bin: Cell cycle organisation > mitosis and meiosis > metaphase to anaphase transition > Anaphase-Promoting Complex/Cyclosome (APC/C)-dependent ubiquitination > APC/C E3 ubiquitin protein ligase complex > arc lamp subcomplex > component APC8
Species: Allium sativum
Database: MapMan bin assignment (PLAZA 5.0)
Identifier: 13.3.3.1.1.2.4
Parent bin: Cell cycle organisation > mitosis and meiosis > metaphase to anaphase transition > Anaphase-Promoting Complex/Cyclosome (APC/C)-dependent ubiquitination > APC/C E3 ubiquitin protein ligase complex > arc lamp subcomplex

Genes assigned to this bin (1):
- Asa0G04044
